Organism: Duganella callida. Proteins placed by automatic annotation (unreviewed entries).

Member: glucosamine-1-phosphate N-acetyltransferase (EC 2.3.1.157); UDP-N-acetylglucosamine diphosphorylase (EC 2.7.7.23). Genes: glmU (E4L98_06975, A0A4Y9SKX2)
  alpha-D-glucosamine 1-phosphate + acetyl-CoA = N-acetyl-alpha-D-glucosamine 1-phosphate + CoA + H(+) [RHEA:13725]
  N-acetyl-alpha-D-glucosamine 1-phosphate + UTP + H(+) = UDP-N-acetyl-alpha-D-glucosamine + diphosphate [RHEA:13509]
Member: UDP-3-O-(3-hydroxymyristoyl)glucosamine N-acyltransferase (EC 2.3.1.191). Genes: lpxD (E4L98_08000, A0A4Y9SKQ0)
  a UDP-3-O-[(3R)-3-hydroxyacyl]-alpha-D-glucosamine + a (3R)-hydroxyacyl-[ACP] = a UDP-2-N,3-O-bis[(3R)-3-hydroxyacyl]-alpha-D-glucosamine + holo-[ACP] + H(+) [RHEA:53836]
Member: lipid-A-disaccharide synthase (EC 2.4.1.182). Genes: lpxB (E4L98_08015, A0A4Y9SNG7)
  a lipid X + a UDP-2-N,3-O-bis[(3R)-3-hydroxyacyl]-alpha-D-glucosamine = a lipid A disaccharide + UDP + H(+) [RHEA:67828]

Pathway: LPS lipid A biosynthesis (bacterial outer membrane biogenesis) in Duganella callida.
